A KEGG organism pathway
Organism: Kalymmatonema gypsitolerans (Prokaryotes > Bacteria > Cyanobacteriota > Kalymmatonema)
The steps and any description are KEGG's general ones. This genome's genes are matched to them by orthology.
Only part of this genome's gene assignments is listed here.

[Reactions]
  1-Deoxy-D-xylulose 5-phosphate + Iminoglycine + Thiocarboxy-[sulfur-carrier protein] => 2-[(2R,5Z)-2-Carboxy-4-methylthiazol-5(2H)-ylidene]ethyl phosphate. 1-Deoxy-D-xylulose 5-phosphate + Iminoglycine + Thiocarboxy-[sulfur-carrier protein] <=> 2-[(2R,5Z)-2-Carboxy-4-methylthiazol-5(2H)-ylidene]ethyl phosphate + Sulfur-carrier protein + 2 H2O (R10247, EC 2.8.1.10). Catalysed by thiazole synthase: thiG (NIES4073_55130).
  Aminoimidazole ribotide => 4-Amino-2-methyl-5-(phosphooxymethyl)pyrimidine. Aminoimidazole ribotide + S-Adenosyl-L-methionine <=> 4-Amino-2-methyl-5-(phosphooxymethyl)pyrimidine + 5'-Deoxyadenosine + L-Methionine + Formate + CO (R03472, EC 4.1.99.17). Catalysed by phosphomethylpyrimidine synthase: NIES4073_43540.
  Thiamin monophosphate => Thiamin diphosphate. ATP + Thiamin monophosphate <=> ADP + Thiamin diphosphate (R00617, EC 2.7.4.16). Catalysed by thiamine-monophosphate kinase: NIES4073_74200.
  Thiamine => 4-Amino-5-hydroxymethyl-2-methylpyrimidine + 5-(2-Hydroxyethyl)-4-methylthiazole. Thiamine + H2O <=> 4-Amino-5-hydroxymethyl-2-methylpyrimidine + 5-(2-Hydroxyethyl)-4-methylthiazole + H+ (R02133, EC 3.5.99.2). Catalysed by thiaminase (transcriptional activator TenA): NIES4073_13650.
  4-Amino-5-aminomethyl-2-methylpyrimidine => 4-Amino-5-hydroxymethyl-2-methylpyrimidine. 4-Amino-5-aminomethyl-2-methylpyrimidine + H2O <=> 4-Amino-5-hydroxymethyl-2-methylpyrimidine + Ammonia (R09993, EC 3.5.99.2). Catalysed by thiaminase (transcriptional activator TenA): NIES4073_13650.
  D-Glyceraldehyde 3-phosphate + Pyruvate => 1-Deoxy-D-xylulose 5-phosphate. Pyruvate + D-Glyceraldehyde 3-phosphate <=> 1-Deoxy-D-xylulose 5-phosphate + CO2 (R05636, EC 2.2.1.7). Catalysed by 1-deoxy-D-xylulose-5-phosphate synthase: NIES4073_05070, NIES4073_28560.
  [Enzyme]-cysteine + L-Cysteine => [Enzyme]-S-sulfanylcysteine. [Enzyme]-cysteine + L-Cysteine <=> [Enzyme]-S-sulfanylcysteine + L-Alanine (R07460, EC 2.8.1.7). Catalysed by cysteine desulfurase: NIES4073_27140, NIES4073_75870, nifS (NIES4073_78320).

Name of this pathway: Thiamine metabolism - Kalymmatonema gypsitolerans
KEGG pathway scys00730
Class: Metabolism > Metabolism of cofactors and vitamins
